Organism: Bacterioplanes sanyensis NV9, genome GCF_002237535.1 (Gammaproteobacteria); 11 of 11 orthologous groups of one pathway present.

- IlvA, Threonine deaminase (COG1171; EC 4.3.1.19): CHH28_RS05285 (WP_094061984.1, 505 aa)
- IlvB, Acetolactate synthase large subunit (COG0028; EC 2.2.1.6): CHH28_RS09660 (WP_094060117.1, 574 aa)
- IlvH, Acetolactate synthase small subunit (COG0440; EC 2.2.1.6): CHH28_RS09665 (WP_094060118.1, 163 aa)
- IlvC, Ketol-acid reductoisomerase (COG0059; EC 1.1.1.86): CHH28_RS06785 (WP_094059596.1, 494 aa)
- IlvD, Dihydroxyacid dehydratase (COG0129; EC 4.2.1.9): CHH28_RS02835 (WP_094058878.1, 559 aa), CHH28_RS05895 (WP_094059439.1, 611 aa), CHH28_RS12700 (WP_094060657.1, 607 aa)
- LeuA, Isopropylmalate synthase (COG0119; EC 2.3.3.13): CHH28_RS00940 (WP_094058552.1, 514 aa), CHH28_RS04150 (WP_094059120.1, 307 aa), CHH28_RS09915 (WP_094062041.1, 562 aa)
- LeuC, 3-isopropylmalate dehydratase large subunit (COG0065; EC 4.2.1.33): CHH28_RS15110 (WP_094061093.1, 472 aa)
- LeuD, 3-isopropylmalate dehydratase small subunit (COG0066; EC 4.2.1.33): CHH28_RS15105 (WP_094061092.1, 212 aa)
- IlvE, Branched-chain amino acid aminotransferase (COG0115; EC 2.6.1.42): CHH28_RS05740 (WP_094059416.1, 309 aa), CHH28_RS14865 (WP_094061050.1, 278 aa), CHH28_RS19105 (WP_094061807.1, 284 aa)
- AspB, Alanine aminotransferase (COG0436; EC 2.6.1.2): CHH28_RS07245 (WP_094059673.1, 396 aa), CHH28_RS13220 (WP_094060757.1, 405 aa), CHH28_RS17505 (WP_094061531.1, 393 aa), CHH28_RS19360 (WP_094061857.1, 402 aa)
- TyrB, Aromatic amino acid transferase (COG1448; EC 2.6.1.57): CHH28_RS13590 (WP_094060817.1, 394 aa)

Pathway or system: Isoleucine, leucine, valine biosynthesis.
